EMBL GEMs Lactobacillus kimchiensis DSM 24716: Glycine and Serine Metabolism
Organism: Lactobacillus kimchiensis DSM 24716
9 reactions and 9 genes.
The model file names no subsystems; reactions are grouped by the subsystem or pathway that their identifiers have in BiGG, VMH, KEGG or MetaCyc, so a group may be only a fragment of its pathway.

1. Alanine glyoxylate aminotransferase  irreversible (AGTi), EC 2.6.1.44
   L-Alanine + Glyoxylate <-> Glycine + Pyruvate  (cytosol)

2. Glycine hydroxymethyltransferase, reversible (GHMT2r), EC 2.1.2.1
   L-Serine + 5,6,7,8-Tetrahydrofolate <-> Glycine + H2O + 5,10-Methylenetetrahydrofolate  (cytosol)
   Genes: WP_057881653.1

3. Glycine C-acetyltransferase (GLYAT), EC 2.3.1.37
   Acetyl-CoA + Glycine <-> L-2-Amino-3-oxobutanoate + CoA  (cytosol)

4. D-serine dehydrogenase (DSERDHr)
   NADP+ + D-Serine <-> 2-Aminomalonate semialdehyde + H+ + NADPH  (cytosol)
   Genes: WP_057879920.1 or WP_057881850.1

5. L-serine dehydrogenase (LSERDHr), EC 1.1.1.276
   NADP+ + L-Serine <-> 2-Aminomalonate semialdehyde + H+ + NADPH  (cytosol)
   Genes: WP_057879479.1 or WP_057879920.1 or WP_057881850.1

6. Glycerate kinase (GLYCK2), EC 2.7.1.31
   ATP + (R)-Glycerate -> D-Glycerate 2-phosphate + ADP + H+  (cytosol)
   Genes: WP_057880041.1

7. Phosphoglycerate dehydrogenase (PGCD), EC 1.1.1.95
   3-Phospho-D-glycerate + NAD+ -> 3-Phosphohydroxypyruvate + H+ + NADH  (cytosol)
   Genes: WP_057879703.1

8. Phosphoserine transaminase (PSERT), EC 2.6.1.52
   3-Phosphohydroxypyruvate + L-Glutamate -> 2-Oxoglutarate + O-Phospho-L-serine  (cytosol)
   Genes: WP_057879704.1

9. L-serine deaminase (SERD_L), EC 4.3.1.19
   L-Serine -> Ammonium + Pyruvate  (cytosol)
   Genes: WP_057881855.1 and WP_057881856.1

Genes: WP_057879920.1, WP_057881850.1, WP_057881653.1, WP_057880041.1, WP_057879479.1, WP_057879703.1, WP_057879704.1, WP_057881855.1, WP_057881856.1